(S)-3-hydroxy-3-methylglutaryl-CoA degradation in Sinobacterium caligoides

Class: Metabolic intermediate metabolism. Proteins placed by automatic annotation (unreviewed entries).

Sub-pathway: acetoacetate from (S)-3-hydroxy-3-methylglutaryl-CoA
Step 1 of 1: hydroxymethylglutaryl-CoA lyase (EC 4.1.3.4). Genes: EDC56_0368 (A0A3N2DYJ4)
  (3S)-3-hydroxy-3-methylglutaryl-CoA = acetoacetate + acetyl-CoA [RHEA:24404]
